A KEGG organism pathway
Organism: Telmatherina bonti
Projected from a reference pathway through KEGG orthologs, so not all of it need apply to this organism.
Only part of this genome's gene assignments is listed here.

[Reactions]
* UDP-glucose => UDP-glucuronate. UDP-glucose + H2O + 2 NAD+ <=> UDP-glucuronate + 2 NADH + 2 H+ (R00286, EC 1.1.1.22). Catalysed by UDPglucose 6-dehydrogenase: ugdh (306754323).
* D-Glucuronate <=> L-Gulonate. L-Gulonate + NADP+ <=> D-Glucuronate + NADPH + H+ (R01481, EC 1.1.1.2). Catalysed by alcohol dehydrogenase (NADP+): akr1a1b (306759382), akr1a1a (306764655).
* L-Gulonate <=> L-Gulono-1,4-lactone. L-Gulono-1,4-lactone + H2O <=> L-Gulonate (R02933, EC 3.1.1.17). Catalysed by gluconolactonase: rgn (306774034).
* D-Glucuronolactone <=> D-Glucarate. D-Glucuronolactone + NAD+ + 2 H2O <=> D-Glucarate + NADH + H+ (R02957, EC 1.2.1.3). Catalysed by aldehyde dehydrogenase family 9 member A1: aldh9a1b (306758341).

This pathway is Ascorbate and aldarate metabolism - Telmatherina bonti.
KEGG pathway tbt00053
Class: Metabolism > Carbohydrate metabolism
